Glyoxylate and dicarboxylate metabolism in unclassified Blautia (metagenomic species pangenome msp_0309)
Subsystem of Gut microbiome atlas model msp_0309, a genome-scale metabolic model of unclassified Blautia (metagenomic species pangenome msp_0309). It holds 10 reactions.
The model file names no subsystems; reactions are grouped by the subsystem or pathway that their identifiers have in BiGG, VMH, KEGG or MetaCyc, so a group may be only a fragment of its pathway.

1. 4-Hydroxy-2-oxoglutarate glyoxylate-lyase (rxn00328), EC 4.1.3.16, 4.1.1.3, 4.1.2.14
   4-Hydroxy-2-oxoglutarate → Pyruvate + Glyoxalate  (cytosol)

2. Glycolate:NADP+ oxidoreductase (rxn00324), EC 1.1.1.79, 1.1.1.26
   NADPH + Glyoxalate + H+ → NADP + Glycolate  (cytosol)

3. (S)-2-Hydroxy-acid:oxygen 2-oxidoreductase (rxn00333), EC 1.1.3.15
   O2 + Glycolate → H2O2 + Glyoxalate  (cytosol)

4. Glycolate:NAD+ oxidoreductase (rxn00512), EC 1.1.1.26, 1.1.1.29
   NADH + Glyoxalate + H+ → NAD + Glycolate  (cytosol)

5. Formate:NAD+ oxidoreductase (rxn00371), EC 1.2.1.2
   NAD + Formate → NADH + CO2  (cytosol)

6. glycolaldehyde:NAD+ oxidoreductase (rxn00979), EC 1.2.1.21
   H2O + NAD + Glycolaldehyde → NADH + 2 H+ + Glycolate  (cytosol)

7. 2-Phosphoglycolate phosphohydrolase (rxn00980), EC 3.1.3.18
   H2O + 2-Phosphoglycolate → Phosphate + H+ + Glycolate  (cytosol)

8. (R)-Glycerate:NAD+ oxidoreductase (rxn01280), EC 1.1.1.60
   NADH + H+ + Tartronate semialdehyde → NAD + Glycerate  (cytosol)

9. (R)-Glycerate:NADP+ oxidoreductase (rxn01281), EC 1.1.1.60
   NADPH + H+ + Tartronate semialdehyde → NADP + Glycerate  (cytosol)

10. L-Glutamate:ferredoxin oxidoreductase (transaminating) (rxn12822), EC 1.4.7.1
   2-Oxoglutarate + L-Glutamine + 2 H+ + 2 Reducedferredoxin → 2 L-Glutamate + 2 Oxidizedferredoxin  (cytosol)